One subsystem of AGORA2 Bacteroides uniformis ERR1022271, a genome-scale metabolic model of Bacteroides uniformis ERR1022271, version 2.01: 161 reactions and 103 genes.

1. Demand for ATP, Cytosolic
   ATP + H2O → ADP + H+ + phosphate  (cytosol)
   MetaNetX MNXR892

2. DNA replication
   → DNA replication  (cytosol)
   Genes: ERR1022271.contigs.RAST.CDS.1100 and unknown gene and ERR1022271.contigs.RAST.CDS.2559 and ERR1022271.contigs.RAST.CDS.1990 and ERR1022271.contigs.RAST.CDS.1932 and ERR1022271.contigs.RAST.CDS.2554 and ERR1022271.contigs.RAST.CDS.4091 and ERR1022271.contigs.RAST.CDS.1381 and ERR1022271.contigs.RAST.CDS.927 and ERR1022271.contigs.RAST.CDS.2179 and ERR1022271.contigs.RAST.CDS.2924 and ERR1022271.contigs.RAST.CDS.591 and unknown genes and ERR1022271.contigs.RAST.CDS.2565 and ERR1022271.contigs.RAST.CDS.1614 and ERR1022271.contigs.RAST.CDS.3644 and unknown gene and (ERR1022271.contigs.RAST.CDS.362 or ERR1022271.contigs.RAST.CDS.3334 or ERR1022271.contigs.RAST.CDS.2678 or ERR1022271.contigs.RAST.CDS.1358 or ERR1022271.contigs.RAST.CDS.3159 or ERR1022271.contigs.RAST.CDS.2677 or ERR1022271.contigs.RAST.CDS.2816) and (ERR1022271.contigs.RAST.CDS.71 or ERR1022271.contigs.RAST.CDS.4106) and unknown genes

3. Protein biosynthesis
   → Protein biosynthesis  (cytosol)
   Genes: ERR1022271.contigs.RAST.CDS.552 and ERR1022271.contigs.RAST.CDS.228 and ERR1022271.contigs.RAST.CDS.1035 and ERR1022271.contigs.RAST.CDS.601 and ERR1022271.contigs.RAST.CDS.561 and ERR1022271.contigs.RAST.CDS.2737 and ERR1022271.contigs.RAST.CDS.547 and ERR1022271.contigs.RAST.CDS.562 and ERR1022271.contigs.RAST.CDS.1933 and ERR1022271.contigs.RAST.CDS.4018 and ERR1022271.contigs.RAST.CDS.842 and ERR1022271.contigs.RAST.CDS.554 and ERR1022271.contigs.RAST.CDS.535 and ERR1022271.contigs.RAST.CDS.2073 and ERR1022271.contigs.RAST.CDS.2910 and ERR1022271.contigs.RAST.CDS.2729 and ERR1022271.contigs.RAST.CDS.545 and ERR1022271.contigs.RAST.CDS.1147 and ERR1022271.contigs.RAST.CDS.548 and ERR1022271.contigs.RAST.CDS.2739 and ERR1022271.contigs.RAST.CDS.1063 and ERR1022271.contigs.RAST.CDS.2909 and ERR1022271.contigs.RAST.CDS.538 and ERR1022271.contigs.RAST.CDS.571 and ERR1022271.contigs.RAST.CDS.2350 and unknown gene and ERR1022271.contigs.RAST.CDS.2741 and ERR1022271.contigs.RAST.CDS.543 and ERR1022271.contigs.RAST.CDS.1291 and ERR1022271.contigs.RAST.CDS.550 and ERR1022271.contigs.RAST.CDS.1148 and unknown gene and ERR1022271.contigs.RAST.CDS.542 and ERR1022271.contigs.RAST.CDS.536 and ERR1022271.contigs.RAST.CDS.570 and ERR1022271.contigs.RAST.CDS.565 and unknown gene and ERR1022271.contigs.RAST.CDS.569 and ERR1022271.contigs.RAST.CDS.4141 and unknown gene and ERR1022271.contigs.RAST.CDS.549 and ERR1022271.contigs.RAST.CDS.3147 and ERR1022271.contigs.RAST.CDS.578 and ERR1022271.contigs.RAST.CDS.551 and ERR1022271.contigs.RAST.CDS.2740 and ERR1022271.contigs.RAST.CDS.556 and ERR1022271.contigs.RAST.CDS.533 and ERR1022271.contigs.RAST.CDS.1098 and ERR1022271.contigs.RAST.CDS.599 and ERR1022271.contigs.RAST.CDS.546 and ERR1022271.contigs.RAST.CDS.558 and ERR1022271.contigs.RAST.CDS.2963 and ERR1022271.contigs.RAST.CDS.1641 and ERR1022271.contigs.RAST.CDS.555 and ERR1022271.contigs.RAST.CDS.537 and ERR1022271.contigs.RAST.CDS.3180 and ERR1022271.contigs.RAST.CDS.2585 and ERR1022271.contigs.RAST.CDS.553 and ERR1022271.contigs.RAST.CDS.2709 and ERR1022271.contigs.RAST.CDS.2125 and ERR1022271.contigs.RAST.CDS.88 and ERR1022271.contigs.RAST.CDS.2537 and ERR1022271.contigs.RAST.CDS.560 and ERR1022271.contigs.RAST.CDS.2859 and ERR1022271.contigs.RAST.CDS.559 and ERR1022271.contigs.RAST.CDS.3594 and ERR1022271.contigs.RAST.CDS.564 and ERR1022271.contigs.RAST.CDS.1145 and ERR1022271.contigs.RAST.CDS.557 and ERR1022271.contigs.RAST.CDS.582 and unknown gene and ERR1022271.contigs.RAST.CDS.1756 and ERR1022271.contigs.RAST.CDS.2908 and ERR1022271.contigs.RAST.CDS.544 and ERR1022271.contigs.RAST.CDS.600 and ERR1022271.contigs.RAST.CDS.2536 and unknown gene

4. RNA transcription
   → RNA transcription  (cytosol)
   Genes: unknown genes and ERR1022271.contigs.RAST.CDS.568 and ERR1022271.contigs.RAST.CDS.3026 and ERR1022271.contigs.RAST.CDS.2424 and ERR1022271.contigs.RAST.CDS.91 and unknown gene and ERR1022271.contigs.RAST.CDS.534 and ERR1022271.contigs.RAST.CDS.2355 and ERR1022271.contigs.RAST.CDS.2560 and ERR1022271.contigs.RAST.CDS.1440 and unknown gene and ERR1022271.contigs.RAST.CDS.567

Boundary reactions, cytosol, leaves the system: 4-Hydroxy-benzyl alcohol; 5-deoxyribose.

Boundary reactions, cytosol, both ways: 4,5-dihydroxy-2,3-pentanedione; Produced biomass.

Boundary reactions, extracellular space, both ways: 1,2-Diacyl-sn-glycerol (dioctadecanoyl, n-C18:0); meso-2,6-Diaminoheptanedioate; 4-Aminobutanoate; 4-Aminobenzoate; Tyr-194 of apo-glycogenin protein (primer for glycogen synthesis); Acetate; N-acetyl-D-galactosamine; N-acetyl-D-glucosamine; Adenine; Adenosine; Adenosylcobalamin; L-alanine; Amylopectin, 900 repeat units; L-arabinose; Larch arabinogalactan; Arabinotriose; L-arginine; L-asparagine; L-aspartate; Biotin; calcium(2+); Cob(I)alamin; Cob(II)alamin; Cadmium; cellobiose; cholesterol; Citrate; Chloride; Carbon dioxide; Co2+; chromate; Cu2+; L-cysteine; Cytidine; 2-deoxyadenosine; Deoxycytidine; Dextran 40, 1,6-alpha-D-Glucan; Deoxyguanosine; Deoxyinosine; Deoxyuridine; Fe2+; Fe3+; Folate; Formate; D-Fructose; L-fucose; Fumarate; D-Galactose; Carob galactomannan; galactitol; D-Galacturonate; D-Glucosamine; D-glucose; Konjac glucomannan; D-glucuronate; L-glutamine; L-glutamate; Glycine; Glycerol; glycogen, structure 2 (glycogenin-1,6-{7[1,4-Glc], 4[1,4-Glc]}); glycogen, structure 4 (glycogenin-1,6-{2[1,4-Glc], [1,4-Glc]}); glycogen, structure 5 (glycogenin-2[1,4-Glc]); Guanosine; Oxidized glutathione; Guanine; proton; Hydrogen; Water; Hydrogen sulfide; Hg2+; L-histidine; Hypoxanthine; L-isoleucine; Indole; Inosine; Chicory inulin; Isobutyrate, 2-Methylpropanoate; Isocaproate; Isovalerate, 3-Methylbutanoate; potassium; Kestose (2 fru, 1 glc inulin-type fructo-oligosaccharide); Kestopentaose (4 fru, 1 glc inulin-type fructo-oligosaccharide); Kestotetraose (3 fru, 1 glc inulin-type fructo-oligosaccharide); D-lactate; L-lactate; Lactose; L-leucine; Lichenin from Icelandic moss; Laminaribiose; laminarin (n=30 repeat units, beta -1,3 glc); L-lysine; Maltose; maltotriose; D-Mannose; mannotriose (beta-1,4); Melibiose; methanol; L-methionine; magnesium; Mn2+; Menaquinone 7; Menaquinone 8; Sodium; Nicotinate; Nicotinamide; Ammonium; Nitrate; O2; Ornithine; Orotate; phenylacetate; Lead; Pectic galactan (potato), gal: arab-L: rmn: galur = 78: 9: 4: 9 (www.megazyme.com). Assumed to consist of 100 sugars per macromo... <Preview truncated at 128 characters>; L-phenylalanine; Protoheme; hydrogenphosphate; (R)-Pantothenate; Propionate; Diphosphate; L-proline; D-Psicose; Putrescine; pullulan (n=1200 repeat units, alpha-1,4 and alph-1,6 bounds); Pyridoxamine; Pyridoxal; Pyridoxal 5-phosphate; Pyridoxine; Pyruvate; Raffinose; D-ribose; Riboflavin; L-Rhamnose; L-serine; Siroheme; sulfate; Spermidine; Stachyose; Succinate; Sucrose; Thiamin; L-threonine; Thymidine; L-tryptophan; tetradecanoate (n-C14:0); L-tyrosine; uracil; Uridine; L-valine; Xanthine; aldehydo-D-xylose.

Boundary reactions, extracellular space, both ways: Oat spelt xylan; Xyloglucan; Zinc.

Subsystem: Exchange/demand reaction